HSFA7/ HSFA6B-regulatory network-induced by drought and ABA.

Organism: Fraxinus excelsior (European ash)
Source: Plant Reactome R-FEX-9623703

Inferred computationally, by protein orthology, from the curated rice pathway; names of forms and residue numbers follow that pathway's proteins.

Part of: Response to Drought
Child pathways:
- Abscisic acid (ABA) mediated signaling

Members (sub-pathways included) (23): FRAEX38873_v2_000013470, FRAEX38873_v2_000019700, FRAEX38873_v2_000030060, FRAEX38873_v2_000075590, FRAEX38873_v2_000095560, FRAEX38873_v2_000106660, FRAEX38873_v2_000146840, FRAEX38873_v2_000183250, FRAEX38873_v2_000205080, FRAEX38873_v2_000210100, FRAEX38873_v2_000211710, FRAEX38873_v2_000259280, FRAEX38873_v2_000265110, FRAEX38873_v2_000266090, FRAEX38873_v2_000277170, FRAEX38873_v2_000283830, FRAEX38873_v2_000303520, FRAEX38873_v2_000330970, FRAEX38873_v2_000340430, FRAEX38873_v2_000346420, FRAEX38873_v2_000377410, FRAEX38873_v2_000382270, FRAEX38873_v2_000391670